# Porphyrin metabolism - Seohaeicola saemankumensis ac14
KEGG pathway ssak00860
Organism: Seohaeicola saemankumensis ac14
The steps and any description are KEGG's general ones. This genome's genes are matched to them by orthology.
Only part of this genome's gene assignments is listed here.
Class: Metabolism > Metabolism of cofactors and vitamins

Reactions:
  Hydrogenobyrinate a,c diamide => Cob(II)yrinate a,c diamide. Hydrogenobyrinate a,c diamide + Cobalt ion + ATP + H2O <=> Cob(II)yrinate a,c diamide + Orthophosphate + ADP + H+ (R05227, EC 6.6.1.2). Catalysed by cobaltochelatase CobT: cobT (ABWH93_03175).
  L-Glutamate => L-Glutamyl-tRNA(Glu). tRNA(Glu) + L-Glutamate + ATP <=> L-Glutamyl-tRNA(Glu) + Diphosphate + AMP (R05578, EC 6.1.1.17). Catalysed by glutamyl-tRNA synthetase: gltX (ABWH93_07610), gltX (ABWH93_20500).
  Uroporphyrinogen III => Coproporphyrinogen III. Uroporphyrinogen III <=> Coproporphyrinogen III + 4 CO2 (R03197, EC 4.1.1.37). Catalysed by uroporphyrinogen decarboxylase: hemE (ABWH93_13875).
  Coproporphyrinogen III => Protoporphyrinogen IX. Coproporphyrinogen III + Oxygen <=> Protoporphyrinogen IX + 2 CO2 + 2 H2O (R03220, EC 1.3.3.3). Catalysed by coproporphyrinogen III oxidase: hemF (ABWH93_13870).
  Glycine => 5-Aminolevulinate. Succinyl-CoA + Glycine <=> 5-Aminolevulinate + CoA + CO2 (R00830, EC 2.3.1.37). Catalysed by 5-aminolevulinate synthase: hemA (ABWH93_02320), hemA (ABWH93_14300).
  Uroporphyrinogen I => Coproporphyrinogen I. Uroporphyrinogen I <=> Coproporphyrinogen I + 4 CO2 (R04972, EC 4.1.1.37). Catalysed by uroporphyrinogen decarboxylase: hemE.
